Pathway: Streptomycin biosynthesis - Paracoccus sanguinis
KEGG pathway psan00521
Organism: Paracoccus sanguinis (Prokaryotes > Bacteria > Alphaproteobacteria > Paracoccus)
Projected from a reference pathway through KEGG orthologs, so not all of it need apply to this organism.
Class: Metabolism > Biosynthesis of other secondary metabolites

dTDP-L-Rha biosynthesis, Glc-1P => dTDP-L-Rha (module M00793, complete in this genome)
1. D-Glucose 1-phosphate => dTDP-glucose. dTTP + D-Glucose 1-phosphate <=> Diphosphate + dTDP-glucose (R02328, EC 2.7.7.24). Catalysed by glucose-1-phosphate thymidylyltransferase: rfbA (HGN31_05290).
2. dTDP-glucose => dTDP-4-oxo-6-deoxy-D-glucose. dTDP-glucose <=> dTDP-4-oxo-6-deoxy-D-glucose + H2O (R06513, EC 4.2.1.46). Catalysed by dTDP-glucose 4,6-dehydratase: rfbB (HGN31_05305).
3. dTDP-4-oxo-6-deoxy-D-glucose <=> dTDP-4-dehydro-beta-L-rhamnose (R06514, EC 5.1.3.13). Catalysed by dTDP-4-dehydrorhamnose 3,5-epimerase: rfbC (HGN31_05310).
4. dTDP-4-dehydro-beta-L-rhamnose => dTDP-L-rhamnose. dTDP-L-rhamnose + NADP+ <=> dTDP-4-dehydro-beta-L-rhamnose + NADPH + H+ (R02777, EC 1.1.1.133). Catalysed by dTDP-4-dehydrorhamnose reductase: rfbD (HGN31_05295).

Further reactions
- D-Glucose 1-phosphate <=> D-Glucose 6-phosphate (R08639, EC 5.4.2.2). Catalysed by phosphoglucomutase: HGN31_06200.
- 1D-myo-Inositol 3-phosphate => myo-Inositol. 1D-myo-Inositol 3-phosphate + H2O <=> myo-Inositol + Orthophosphate (R01187, EC 3.1.3.25). Catalysed by myo-inositol-1(or 4)-monophosphatase: HGN31_06265, HGN31_08860.

Modules complete in this genome
- dTDP-L-Rha biosynthesis, Glc-1P => dTDP-L-Rha (M00793)
